Peptidoglycan biosynthesis in Mumia zhuanghuii

Class: Cell wall biogenesis. Proteins placed by automatic annotation (unreviewed entries).

Member: D-alanine--D-alanine ligase (EC 6.3.2.4). Genes: ddl (FHE65_08910, A0A5C4MUI6), ddl (FE697_008530, A0A5Q6RZZ7)
  2 D-alanine + ATP = D-alanyl-D-alanine + ADP + phosphate + H(+) [RHEA:11224]
Member: UDP-N-acetylmuramate dehydrogenase (EC 1.3.1.98). Genes: murB (FHE65_15355, A0A5C4MNP1), murB (FE697_013750, A0A5Q6RW14)
  UDP-N-acetyl-alpha-D-muramate + NADP(+) = UDP-N-acetyl-3-O-(1-carboxyvinyl)-alpha-D-glucosamine + NADPH + H(+) [RHEA:12248]
Member: glutamate racemase (EC 5.1.1.3). Genes: murI (FHE65_21900, A0A5C4MIB2), murI (FE697_021295, A0A5Q6RJV2)
  L-glutamate = D-glutamate [RHEA:12813]
Member: UDP-N-acetylmuramoyl-L-alanine--D-glutamate ligase (EC 6.3.2.9). Genes: murD (FHE65_24255, A0A5C4MDF6), murD (FE697_007680, A0A5Q6RZM6)
  UDP-N-acetyl-alpha-D-muramoyl-L-alanine + D-glutamate + ATP = UDP-N-acetyl-alpha-D-muramoyl-L-alanyl-D-glutamate + ADP + phosphate + H(+) [RHEA:16429]
Member: UDP-N-acetylmuramate--L-alanine ligase (EC 6.3.2.8). Genes: murC (FHE65_24240, A0A5C4MFA4), murC (FE697_007665, A0A5Q6RZG7)
  UDP-N-acetyl-alpha-D-muramate + L-alanine + ATP = UDP-N-acetyl-alpha-D-muramoyl-L-alanine + ADP + phosphate + H(+) [RHEA:23372]
Member: UDP-N-acetylmuramoyl-L-alanyl-D-glutamate--2,6-diaminopimelate ligase (EC 6.3.2.13). Genes: murE (FHE65_24270, A0A5C4MI67), murE (FE697_007695, A0A5Q6RZW1)
  UDP-N-acetyl-alpha-D-muramoyl-L-alanyl-D-glutamate + meso-2,6-diaminopimelate + ATP = UDP-N-acetyl-alpha-D-muramoyl-L-alanyl-gamma-D-glutamyl-meso-2,6-diaminopimelate + ADP + phosphate + H(+) [RHEA:23676]
Member: UDP-N-acetylmuramoyl-tripeptide--D-alanyl-D-alanine ligase (EC 6.3.2.10). Genes: murF (FHE65_24265, A0A5C4MH28), murF (FE697_007690, A0A5Q6RZD4)
  D-alanyl-D-alanine + UDP-N-acetyl-alpha-D-muramoyl-L-alanyl-gamma-D-glutamyl-meso-2,6-diaminopimelate + ATP = UDP-N-acetyl-alpha-D-muramoyl-L-alanyl-gamma-D-glutamyl-meso-2,6-diaminopimeloyl-D-alanyl-D-alanine + ADP + phosphate + H(+) [RHEA:28374]
Member: phospho-N-acetylmuramoyl-pentapeptide-transferase (EC 2.7.8.13). Genes: mraY (FHE65_24260, A0A5C4MH50), mraY (FE697_007685, A0A5Q6RZE1)
  UDP-N-acetyl-alpha-D-muramoyl-L-alanyl-gamma-D-glutamyl-meso-2,6-diaminopimeloyl-D-alanyl-D-alanine + di-trans,octa-cis-undecaprenyl phosphate = di-trans,octa-cis-undecaprenyl diphospho-N-acetyl-alpha-D-muramoyl-L-alanyl-D-glutamyl-meso-2,6-diaminopimeloyl-D-alanyl-D-alanine + UMP [RHEA:28386]
Member: undecaprenyldiphospho-muramoylpentapeptide beta-N-acetylglucosaminyltransferase (EC 2.4.1.227). Genes: murG (FHE65_24245, A0A5C4MDG7), murG (FE697_007670, A0A5Q6RZF8)
  di-trans,octa-cis-undecaprenyl diphospho-N-acetyl-alpha-D-muramoyl-L-alanyl-D-glutamyl-meso-2,6-diaminopimeloyl-D-alanyl-D-alanine + UDP-N-acetyl-alpha-D-glucosamine = di-trans,octa-cis-undecaprenyl diphospho-[N-acetyl-alpha-D-glucosaminyl-(1->4)]-N-acetyl-alpha-D-muramoyl-L-alanyl-D-glutamyl-meso-2,6-diaminopimeloyl-D-alanyl-D-alanine + UDP + H(+) [RHEA:31227]
Other members. Genes: FHE65_32275 (A0A5C4M9F3), FHE65_22240 (A0A5C4MEC8), FHE65_09075 (A0A5C4MF41), FHE65_21650 (A0A5C4MII8), FE697_010520 (A0A5Q6RX20), FE697_007740 (A0A5Q6RZE4), FE697_007990 (A0A5Q6RZX9)
